Ubiquinone biosynthesis in Lysobacter arseniciresistens ZS79

Class: Cofactor biosynthesis. Proteins placed by automatic annotation (unreviewed entries).

Member: 4-hydroxybenzoate polyprenyltransferase (EC 2.5.1.39). Genes: ubiA (N799_02025, A0A0A0F0I7)
  all-trans-octaprenyl diphosphate + 4-hydroxybenzoate = 4-hydroxy-3-(all-trans-octaprenyl)benzoate + diphosphate [RHEA:27782]
Member: 2-methoxy-6-polyprenyl-1,4-benzoquinol methylase (EC 2.1.1.201); demethylmenaquinone methyltransferase (EC 2.1.1.163). Genes: ubiE (N799_04805, A0A0A0F0Y6)
  a 2-methoxy-6-(all-trans-polyprenyl)benzene-1,4-diol + S-adenosyl-L-methionine = a 5-methoxy-2-methyl-3-(all-trans-polyprenyl)benzene-1,4-diol + S-adenosyl-L-homocysteine + H(+) [RHEA:28286]
  a 2-demethylmenaquinol + S-adenosyl-L-methionine = a menaquinol + S-adenosyl-L-homocysteine + H(+) [RHEA:42640]
Member: 3-demethylubiquinol 3-O-methyltransferase (EC 2.1.1.64); 2-polyprenyl-6-hydroxyphenol methylase (EC 2.1.1.222). Genes: ubiG (N799_07120, A0A0A0F1W6)
  a 3-demethylubiquinol + S-adenosyl-L-methionine = a ubiquinol + S-adenosyl-L-homocysteine + H(+) [RHEA:44380]
  a 3-(all-trans-polyprenyl)benzene-1,2-diol + S-adenosyl-L-methionine = a 2-methoxy-6-(all-trans-polyprenyl)phenol + S-adenosyl-L-homocysteine + H(+) [RHEA:31411]
Member: 3-demethoxyubiquinol 3-hydroxylase (EC 1.14.99.60). Genes: coq7 (N799_06700, A0A0A0F2B7)
  a 5-methoxy-2-methyl-3-(all-trans-polyprenyl)benzene-1,4-diol + AH2 + O2 = a 3-demethylubiquinol + A + H2O [RHEA:50908]
Other members. Genes: N799_11545 (A0A0A0ESM5), ubiJ (N799_11540, A0A0A0ETQ3), N799_02805 (A0A0A0F0E8), ubiU (N799_13215, A0A0A0F0Z6), N799_02800 (A0A0A0F268), ubiK (N799_04915, A0A0A0F413), ubiV (N799_13220, A0A0A0F645)
